Organism: Homo sapiens

Components:
- MICAL2 ([F-actin]-monooxygenase MICAL2, UniProt O94851)
- JPH3 (Junctophilin-3, UniProt Q8WXH2)
- JPH4 (Junctophilin-4, UniProt Q96JJ6)
- PPP1R12C (Protein phosphatase 1 regulatory subunit 12C, UniProt Q9BZL4)

hu.MAP: huMAP3_08693.1
Evidence: machine learning method evidence used in automatic assertion (ECO:0008004)

Complex: Predicted complex JPH3-JPH4-MICAL2-PPP1R12C
Complex Portal accession: CPX-13794